# Cell wall organisation > pectin > rhamnogalacturonan II > biosynthesis > 2-keto-3-deoxymanno-octulosonic acid (KDO) biosynthesis > CMP-KDO synthetase

Organism: Glycine max
Source: MapMan bin assignment (PLAZA 5.0)

Genes assigned to this bin (2):
- LOC100800647 (3-deoxy-manno-octulosonate cytidylyltransferase, mitochondrial)
- LOC100818593 (3-deoxy-manno-octulosonate cytidylyltransferase, mitochondrial)

Identifier: 21.3.3.1.2.3
Parent bin: Cell wall organisation > pectin > rhamnogalacturonan II > biosynthesis > 2-keto-3-deoxymanno-octulosonic acid (KDO) biosynthesis
